L-histidine degradation into L-glutamate in Lacisediminihabitans profunda

Class: Amino-acid degradation. Proteins placed by automatic annotation (unreviewed entries).

Sub-pathway: N-formimidoyl-L-glutamate from L-histidine
Step 1 of 3: histidine ammonia-lyase (EC 4.3.1.3). Genes: hutH (FVP33_18325, A0A5C8UIF7)
  L-histidine = trans-urocanate + NH4(+) [RHEA:21232]
Step 2 of 3: urocanate hydratase (EC 4.2.1.49). Genes: hutU (FVP33_18330, A0A5C8UJ89)
  4-imidazolone-5-propanoate = trans-urocanate + H2O [RHEA:13101]
Step 3 of 3: imidazolonepropionase (EC 3.5.2.7). Genes: hutI (FVP33_18340, A0A5C8UIX7)
  4-imidazolone-5-propanoate + H2O = N-formimidoyl-L-glutamate [RHEA:23660]
